peeling skin syndrome 1
Mus musculus, Rat Genome Database disease ontology annotations

A peeling skin syndrome that has material basis in homozygous mutation in the CDSN gene on chromosome 6p21.33.

Identifier: DOID:0070520
Synonyms: generalized inflammatory peeling skin syndrome; inflammatory peeling skin syndrome; peeling skin syndrome type B; PSS1
Parent terms: is a peeling skin syndrome
Evidence codes: ISO sequence orthology

Genes annotated directly (2):
- Tgm5 (transglutaminase 5): ISO from ClinVar
- Cdsn (corneodesmosin): ISO from OMIM
